# Bacterial chemotaxis - Pacificitalea manganoxidans
KEGG pathway cmag02030
Organism: Pacificitalea manganoxidans (Prokaryotes > Bacteria > Alphaproteobacteria > Pacificitalea)
Derived from the reference map by orthology, which does not show that the pathway is active here.
Class: Cellular Processes > Cell motility

Interactions and regulation (reference wiring, genes placed by orthology)
  Key: -> activation, -| inhibition, => induced expression, =| repressed expression, --- binding, -+- dissociation, ..> indirect effect, -/- lost interaction, ... state change.
  D-Ribose -> CBW24_15230 [rbsB]

Genes
  CBW24_15230: sugar transporter [K10439]
  CBW24_01175: hypothetical protein [K13924; EC 2.1.1.80, 3.1.1.61]
  CBW24_12460: hypothetical protein [K13924; EC 2.1.1.80, 3.1.1.61]
  CBW24_13175: flagellar motor protein [K02557]
